Organism: Brassica napus
Source: MapMan bin assignment (PLAZA 5.0)

Genes assigned to this bin (2):
- A02p30380
- C02p47900

MapMan bin: Vesicle trafficking > post-Golgi trafficking > clathrin coated vesicle (CCV) machinery > TPLATE cargo co-adaptor complex > component TPLATE
Identifier: 22.3.1.7.1
Parent bin: Vesicle trafficking > post-Golgi trafficking > clathrin coated vesicle (CCV) machinery > TPLATE cargo co-adaptor complex
